Alanine and aspartate metabolism in Streptococcus thoraltensis DSM 12221
Subsystem of AGORA2 Streptococcus thoraltensis DSM 12221, a genome-scale metabolic model of Streptococcus thoraltensis DSM 12221, version 2.01. It holds 10 reactions and 14 genes.

1. Alanine dehydrogenase (EC 1.4.1.1)
   L-alanine + H2O + NAD+ ⇌ H+ + NADH + Ammonium + Pyruvate  (cytosol)
   Genes: g.29709.CDS.203 or g.29709.CDS.1133
   MetaNetX MNXR81648

2. Alanine Racemase, EC 5.1.1.1
   L-alanine ⇌ D-alanine  (cytosol)
   Genes: 1123318.3.1652.peg
   Rhea 20252; KEGG R00401; MetaNetX MNXR95693

3. D-alanine--D-alanine ligase (EC 6.3.2.4)
   2 D-alanine + ATP → ADP + D-Alanyl-D-alanine + H+ + phosphate  (cytosol)
   MetaNetX MNXR614

4. N-Acetyl-L-Aspartate Amidohydrolase, EC 3.5.1.15
   N-acetyl-L-aspartate(2-) + H2O → Acetate + L-aspartate  (cytosol)
   Genes: g.29709.CDS.1169
   MetaNetX MNXR101806

5. Argininosuccinate Synthase, EC 6.3.4.5
   L-aspartate + ATP + L-citrulline → AMP + N(omega)-(L-Arginino)succinate + H+ + Diphosphate  (cytosol)
   Genes: 1123318.3.1951_23.peg
   Rhea 10935; KEGG R01954; MetaNetX MNXR95949

6. Argininosuccinate Lyase, EC 4.3.2.1
   N(omega)-(L-Arginino)succinate ⇌ L-arginine + Fumarate  (cytosol)
   Genes: 1123318.3.1950_26.peg or 1123318.3.2011_25.peg
   Rhea 24023; KEGG R01086; MetaNetX MNXR95948

7. asparagine synthetase, EC 6.3.1.1
   L-aspartate + ATP + Ammonium → AMP + L-asparagine + H+ + Diphosphate  (cytosol)
   Genes: 1123318.3.1402.peg
   MetaNetX MNXR81756

8. L-Asparagine Amidohydrolase / Cyanoamino Acid Metabolism / Nitrogen Metabolism Ec:3.5.1.1 Ec:3.5.1.38
   L-asparagine + H2O → L-aspartate + Ammonium  (cytosol)
   Genes: 1123318.3.1451_15.peg
   MetaNetX MNXR81754

9. L-aspartase, EC 4.3.1.1
   L-aspartate → Fumarate + Ammonium  (cytosol)
   Genes: 1123318.3.peg.1766
   Rhea 16604; KEGG R00490; MetaNetX MNXR96099

10. Aspartate Transaminase, EC 2.6.1.1
   2-Oxoglutarate + L-aspartate ⇌ L-glutamate + Oxaloacetate  (cytosol)
   Genes: 1123318.3.1454.peg or 1123318.3.1566.peg or 1123318.3.470.peg or 1123318.3.642.peg
   Rhea 21827; KEGG R00355; MetaNetX MNXR96079